Organism: Pseudomonas protegens Pf-5. Proteins placed by automatic annotation (unreviewed entries).

Member: D-alanine--D-alanine ligase (EC 6.3.2.4). Genes: ddl (PFL_5194, Q4K662), ddl (PFL_5059, Q4K6J5)
  2 D-alanine + ATP = D-alanyl-D-alanine + ADP + phosphate + H(+) [RHEA:11224]
Member: glutamate racemase (EC 5.1.1.3). Genes: murI (PFL_5156, Q4K698)
  L-glutamate = D-glutamate [RHEA:12813]
Member: UDP-N-acetylmuramoyl-L-alanyl-D-glutamate--2,6-diaminopimelate ligase (EC 6.3.2.13). Genes: murE (PFL_5066, Q4K6I8)
  UDP-N-acetyl-alpha-D-muramoyl-L-alanyl-D-glutamate + meso-2,6-diaminopimelate + ATP = UDP-N-acetyl-alpha-D-muramoyl-L-alanyl-gamma-D-glutamyl-meso-2,6-diaminopimelate + ADP + phosphate + H(+) [RHEA:23676]
Member: peptidoglycan glycosyltransferase (EC 2.4.99.28). Genes: mrdB (PFL_5451, Q4K5G4), mrcB (PFL_5258, Q4K603), ftsW (PFL_5062, Q4K6J2), mrcA (PFL_0444, Q4KJJ5)
  [GlcNAc-(1->4)-Mur2Ac(oyl-L-Ala-gamma-D-Glu-L-Lys-D-Ala-D-Ala)](n)-di-trans,octa-cis-undecaprenyl diphosphate + beta-D-GlcNAc-(1->4)-Mur2Ac(oyl-L-Ala-gamma-D-Glu-L-Lys-D-Ala-D-Ala)-di-trans,octa-cis-undecaprenyl diphosphate = [GlcNAc-(1->4)-Mur2Ac(oyl-L-Ala-gamma-D-Glu-L-Lys-D-Ala-D-Ala)](n+1)-di-trans,octa-cis-undecaprenyl diphosphate + di-trans,octa-cis-undecaprenyl diphosphate + H(+) [RHEA:23708]
Member: UDP-N-acetylmuramoyl-tripeptide--D-alanyl-D-alanine ligase (EC 6.3.2.10). Genes: murF (PFL_5065, Q4K6I9)
  D-alanyl-D-alanine + UDP-N-acetyl-alpha-D-muramoyl-L-alanyl-gamma-D-glutamyl-meso-2,6-diaminopimelate + ATP = UDP-N-acetyl-alpha-D-muramoyl-L-alanyl-gamma-D-glutamyl-meso-2,6-diaminopimeloyl-D-alanyl-D-alanine + ADP + phosphate + H(+) [RHEA:28374]
Other members. Genes: mrdA_2 (PFL_5452, Q4K5G3), dacA (PFL_5448, Q4K5G7), mviN (PFL_5323, Q4K5U2), ftsI (PFL_5067, Q4K6I7), PFL_4276 (Q4K8R5), mrdA_1 (PFL_4140, Q4K946), PFL_2412 (Q4KE14), PFL_1083 (Q4KHR9)

Pathway: peptidoglycan biosynthesis (cell wall biogenesis) in Pseudomonas protegens Pf-5.
